Organism: Saccharum spontaneum
Source: MapMan bin assignment (PLAZA 5.0)

UBP deubiquitinase activities (69):
Sspon.01G0004960-2B, Sspon.05G0002440-4D, Sspon.06G0013960-2C, Sspon.01G0004960-3D, Sspon.07G0000900-2B, Sspon.05G0022220-1B, Sspon.07G0000900-4D, Sspon.02G0001670-1A, Sspon.06G0003130-1P, Sspon.06G0013960-1A, Sspon.02G0001670-3D, Sspon.02G0042210-1B, Sspon.06G0013960-3D, Sspon.02G0010840-1A, Sspon.01G0016430-1A, Sspon.02G0001670-2C, Sspon.02G0031720-4D, Sspon.04G0014350-1A, Sspon.01G0016430-1P, Sspon.06G0004760-1P, Sspon.06G0003130-1A, Sspon.08G0008710-2B, Sspon.02G0031720-1A, Sspon.03G0013410-2B, Sspon.08G0012810-2B,
Sspon.05G0010190-2B, Sspon.05G0011410-1A, Sspon.02G0027190-2C, Sspon.05G0010190-1A, Sspon.05G0002440-3C, Sspon.01G0016430-1T, Sspon.02G0010840-2B, Sspon.02G0010840-4D, Sspon.07G0000900-3C, Sspon.06G0002570-2C, Sspon.04G0014350-1T, Sspon.05G0002440-1A, Sspon.08G0012810-3C, Sspon.02G0031720-2B, Sspon.08G0012810-1P, Sspon.05G0010190-3C, Sspon.02G0023940-3C, Sspon.01G0016430-2C, Sspon.02G0027230-2B, Sspon.06G0004760-3C, Sspon.08G0012810-1T, Sspon.06G0025680-3D, Sspon.02G0031720-3C, Sspon.06G0003130-3D, Sspon.02G0023940-4D,
Sspon.06G0003130-2C, Sspon.04G0014360-1A, Sspon.05G0002440-2B, Sspon.08G0008710-3C, Sspon.05G0032930-1C, Sspon.01G0004960-1A, Sspon.06G0025680-1B, Sspon.08G0008710-1P, Sspon.03G0013410-3C, Sspon.05G0010190-4D, Sspon.06G0004760-2B, Sspon.05G0011410-2C, Sspon.08G0012810-1A, Sspon.02G0023940-2B, Sspon.05G0011410-3D, Sspon.03G0013410-1A, Sspon.08G0008710-1A, Sspon.02G0042210-2C, Sspon.02G0027230-3D

OTU deubiquitinase activities (38):
Sspon.01G0007200-1A Sspon.01G0007200-2B Sspon.01G0030770-1A Sspon.01G0030770-1P Sspon.01G0030770-2D Sspon.01G0030780-2B Sspon.01G0033720-2B Sspon.01G0033720-3D Sspon.02G0011710-1A Sspon.02G0011710-2B Sspon.02G0011710-3C Sspon.04G0000490-1A Sspon.04G0000490-1P Sspon.04G0000490-2D Sspon.04G0000490-2P Sspon.04G0000490-3P Sspon.04G0017450-2B Sspon.04G0017450-3C Sspon.04G0017450-4D Sspon.04G0017650-1A Sspon.04G0017650-2B Sspon.04G0017650-3C Sspon.04G0017650-4D Sspon.05G0011820-2B Sspon.05G0011820-3D
Sspon.05G0026070-1B Sspon.05G0026070-2C Sspon.06G0001640-1A Sspon.06G0001640-2B Sspon.06G0001640-3C Sspon.06G0001640-4D Sspon.06G0002940-1A Sspon.06G0002940-2B Sspon.06G0002940-3C Sspon.06G0002940-4D Sspon.08G0018840-1B Sspon.08G0018840-2C Sspon.08G0018840-3D

UCH deubiquitinase activities (19):
Sspon.04G0000290-2B Sspon.06G0004550-3D Sspon.04G0007050-2B Sspon.05G0031920-1C Sspon.06G0004550-2B Sspon.04G0007060-2T Sspon.04G0000290-3C Sspon.04G0000290-1P Sspon.04G0007050-4D Sspon.06G0004550-1A Sspon.06G0004570-1A Sspon.05G0031920-2D Sspon.06G0004570-2C Sspon.04G0007060-2B Sspon.04G0000290-4D Sspon.04G0007050-3C Sspon.04G0007050-1A Sspon.06G0004550-1T Sspon.04G0000290-1A

MapMan bin: Protein homeostasis > ubiquitin-proteasome system > ubiquitin-fold protein deconjugation > ubiquitin deconjugation
Identifier: 19.2.3.1
Parent bin: Protein homeostasis > ubiquitin-proteasome system > ubiquitin-fold protein deconjugation
Child terms with annotated genes: Protein homeostasis > ubiquitin-proteasome system > ubiquitin-fold protein deconjugation > ubiquitin deconjugation > UBP deubiquitinase activities (69); Protein homeostasis > ubiquitin-proteasome system > ubiquitin-fold protein deconjugation > ubiquitin deconjugation > OTU deubiquitinase activities (38); Protein homeostasis > ubiquitin-proteasome system > ubiquitin-fold protein deconjugation > ubiquitin deconjugation > UCH deubiquitinase activities (19)
